Organism: Micromonas commoda
Source: MapMan bin assignment (PLAZA 5.0)

Genes assigned to this bin (1):
- MCO02G150

MapMan bin: Protein biosynthesis > organelle machinery > mitochondrial ribosome > large ribosomal subunit proteome > component mtRPL4
Identifier: 17.7.1.1.5
Parent bin: Protein biosynthesis > organelle machinery > mitochondrial ribosome > large ribosomal subunit proteome
